Glycolysis / Gluconeogenesis - Protaetiibacter intestinalis
KEGG pathway lyd00010
Organism: Protaetiibacter intestinalis (Prokaryotes > Bacteria > Actinomycetota > Protaetiibacter)
The steps and any description are KEGG's general ones. This genome's genes are matched to them by orthology.
Class: Metabolism > Carbohydrate metabolism

Glycolysis is the process of converting glucose into pyruvate and generating small amounts of ATP (energy) and NADH (reducing power). It is a central pathway that produces important precursor metabolites: six-carbon compounds of glucose-6P and fructose-6P and three-carbon compounds of glycerone-P, glyceraldehyde-3P, glycerate-3P, phosphoenolpyruvate, and pyruvate. Acetyl-CoA, another important precursor metabolite, is produced by oxidative decarboxylation of pyruvate. When the enzyme genes of this pathway are examined in completely sequenced genomes, the reaction steps of three-carbon compounds from glycerone-P to pyruvate form a conserved core module, which is found in almost all organisms and which sometimes contains operon structures in bacterial genomes. Gluconeogenesis is a synthesis pathway of glucose from noncarbohydrate precursors. It is essentially a reversal of glycolysis with minor variations of alternative paths.

Glycolysis (Embden-Meyerhof pathway), glucose => pyruvate (module M00001, complete in this genome)
Step 1: alpha-D-Glucose => alpha-D-Glucose 6-phosphate. ATP + alpha-D-Glucose <=> ADP + alpha-D-Glucose 6-phosphate (R01786, EC 2.7.1.2). Catalysed by glucokinase: D7I47_03800, D7I47_13790. Alternatively: Polyphosphate + alpha-D-Glucose <=> Polyphosphate + alpha-D-Glucose 6-phosphate (R02189, EC 2.7.1.63). Catalysed by polyphosphate glucokinase: D7I47_12415.
Step 2: alpha-D-Glucose 6-phosphate <=> D-Fructose 6-phosphate (R13199, EC 5.3.1.9). Catalysed by glucose-6-phosphate isomerase: D7I47_12850.
Step 3: D-Fructose 6-phosphate => D-Fructose 1,6-bisphosphate. ATP + D-Fructose 6-phosphate <=> ADP + D-Fructose 1,6-bisphosphate (R00756, EC 2.7.1.11). Catalysed by ATP-dependent phosphofructokinase / diphosphate-dependent phosphofructokinase: D7I47_05575.
Step 4: D-Fructose 1,6-bisphosphate <=> Glycerone phosphate + D-Glyceraldehyde 3-phosphate (R01068, EC 4.1.2.13). Catalysed by fructose-bisphosphate aldolase, class II: D7I47_04765, D7I47_09435.
Step 5: Glycerone phosphate <=> D-Glyceraldehyde 3-phosphate. D-Glyceraldehyde 3-phosphate <=> Glycerone phosphate (R01015, EC 5.3.1.1). Catalysed by triosephosphate isomerase (TIM): D7I47_12880.
Step 6: D-Glyceraldehyde 3-phosphate <=> 3-Phospho-D-glyceroyl phosphate. D-Glyceraldehyde 3-phosphate + Orthophosphate + NAD+ <=> 3-Phospho-D-glyceroyl phosphate + NADH + H+ (R01061, EC 1.2.1.12). Catalysed by glyceraldehyde 3-phosphate dehydrogenase (phosphorylating): gap (D7I47_05265), gap (D7I47_12890).
Step 7: 3-Phospho-D-glyceroyl phosphate <=> 3-Phospho-D-glycerate. ATP + 3-Phospho-D-glycerate <=> ADP + 3-Phospho-D-glyceroyl phosphate (R01512, EC 2.7.2.3). Catalysed by phosphoglycerate kinase: D7I47_12885.
Step 8: 3-Phospho-D-glycerate <=> 2-Phospho-D-glycerate. 2-Phospho-D-glycerate <=> 3-Phospho-D-glycerate (R01518, EC 5.4.2.11). Catalysed by 2,3-bisphosphoglycerate-dependent phosphoglycerate mutase: D7I47_03615.
Step 9: 2-Phospho-D-glycerate <=> Phosphoenolpyruvate. 2-Phospho-D-glycerate <=> Phosphoenolpyruvate + H2O (R00658, EC 4.2.1.11). Catalysed by enolase 1/2/3: D7I47_09230.
Step 10: Phosphoenolpyruvate => Pyruvate. ATP + Pyruvate <=> ADP + Phosphoenolpyruvate (R00200, EC 2.7.1.40). Catalysed by pyruvate kinase: pyk (D7I47_12985).

Gluconeogenesis, oxaloacetate => fructose-6P (module M00003, complete in this genome)
Step 1: Oxaloacetate => Phosphoenolpyruvate. GTP + Oxaloacetate <=> GDP + Phosphoenolpyruvate + CO2 (R00431, EC 4.1.1.32). Catalysed by phosphoenolpyruvate carboxykinase (GTP): D7I47_03010. Alternatively: ITP + Oxaloacetate <=> IDP + Phosphoenolpyruvate + CO2 (R00726, EC 4.1.1.32). Catalysed by phosphoenolpyruvate carboxykinase (GTP): D7I47_03010.
Step 2: Phosphoenolpyruvate <=> 2-Phospho-D-glycerate. Reaction R00658 (D7I47_09230), as in step 9 of module M00001.
Step 3: 2-Phospho-D-glycerate <=> 3-Phospho-D-glycerate. Reaction R01518 (D7I47_03615), as in step 8 of module M00001.
Step 4: 3-Phospho-D-glycerate <=> 3-Phospho-D-glyceroyl phosphate. Reaction R01512 (D7I47_12885), as in step 7 of module M00001.
Step 5: 3-Phospho-D-glyceroyl phosphate <=> D-Glyceraldehyde 3-phosphate. Reaction R01061 (gap), as in step 6 of module M00001.
Step 6: D-Glyceraldehyde 3-phosphate <=> Glycerone phosphate. Reaction R01015 (D7I47_12880), as in step 5 of module M00001.
Step 7: Glycerone phosphate + D-Glyceraldehyde 3-phosphate <=> D-Fructose 1,6-bisphosphate. Reaction R01068 (D7I47_04765, D7I47_09435), as in step 4 of module M00001.
Step 8: D-Fructose 1,6-bisphosphate => D-Fructose 6-phosphate. D-Fructose 1,6-bisphosphate + H2O <=> D-Fructose 6-phosphate + Orthophosphate (R00762, EC 3.1.3.11). Catalysed by fructose-1,6-bisphosphatase II: glpX (D7I47_03005).

Pyruvate oxidation, pyruvate => acetyl-CoA (module M00307, complete in this genome)
Step 1: Pyruvate + Thiamin diphosphate => 2-(alpha-Hydroxyethyl)thiamine diphosphate. Pyruvate + Thiamin diphosphate <=> 2-(alpha-Hydroxyethyl)thiamine diphosphate + CO2 (R00014, EC 1.2.4.1). Catalysed by pyruvate dehydrogenase E1 component: aceE (D7I47_12365).
Step 2: 2-(alpha-Hydroxyethyl)thiamine diphosphate + Enzyme N6-(lipoyl)lysine <=> [Dihydrolipoyllysine-residue acetyltransferase] S-acetyldihydrolipoyllysine + Thiamin diphosphate (R03270, EC 1.2.4.1). Catalysed by pyruvate dehydrogenase E1 component: aceE.
Step 3: [Dihydrolipoyllysine-residue acetyltransferase] S-acetyldihydrolipoyllysine <=> Acetyl-CoA + Enzyme N6-(dihydrolipoyl)lysine. Acetyl-CoA + Enzyme N6-(dihydrolipoyl)lysine <=> CoA + [Dihydrolipoyllysine-residue acetyltransferase] S-acetyldihydrolipoyllysine (R02569, EC 2.3.1.12). Catalysed by pyruvate dehydrogenase E2 component (dihydrolipoyllysine-residue acetyltransferase): sucB (D7I47_13550).
  Alternative to steps 1-3: Pyruvate => Acetyl-CoA. Pyruvate + CoA + NAD+ <=> Acetyl-CoA + CO2 + NADH + H+ (R00209, EC 1.2.1.104). Catalysed by pyruvate dehydrogenase E1 component: aceE; dihydrolipoyl dehydrogenase: lpdA (D7I47_13545); pyruvate dehydrogenase E2 component (dihydrolipoyllysine-residue acetyltransferase): sucB.
Step 4: Enzyme N6-(dihydrolipoyl)lysine <=> Enzyme N6-(lipoyl)lysine. Enzyme N6-(dihydrolipoyl)lysine + NAD+ <=> Enzyme N6-(lipoyl)lysine + NADH + H+ (R07618, EC 1.8.1.4). Catalysed by dihydrolipoyl dehydrogenase: lpdA.

Further reactions
  alpha-D-Glucose <=> beta-D-Glucose (R01602, EC 5.1.3.3). Catalysed by aldose 1-epimerase: D7I47_03720, D7I47_03725.
  beta-D-Glucose => beta-D-Glucose 6-phosphate. ATP + beta-D-Glucose <=> ADP + beta-D-Glucose 6-phosphate (R01600, EC 2.7.1.2). Catalysed by glucokinase: D7I47_03800, D7I47_13790.
  beta-D-Glucose => beta-D-Glucose 6-phosphate. Polyphosphate + beta-D-Glucose <=> Polyphosphate + beta-D-Glucose 6-phosphate (R02187, EC 2.7.1.63). Catalysed by polyphosphate glucokinase: D7I47_12415.
  alpha-D-Glucose 6-phosphate <=> beta-D-Glucose 6-phosphate (R02739, EC 5.3.1.9). Catalysed by glucose-6-phosphate isomerase: D7I47_12850.
  alpha-D-Glucose 6-phosphate <=> beta-D-Fructose 6-phosphate (R02740, EC 5.3.1.9). Catalysed by glucose-6-phosphate isomerase: D7I47_12850.
  D-Fructose 6-phosphate <=> D-Fructose 1,6-bisphosphate. Diphosphate + D-Fructose 6-phosphate <=> Orthophosphate + D-Fructose 1,6-bisphosphate (R00764, EC 2.7.1.90). Catalysed by ATP-dependent phosphofructokinase / diphosphate-dependent phosphofructokinase: D7I47_05575.
  Acetate => Acetyl-CoA. ATP + Acetate + CoA <=> AMP + Diphosphate + Acetyl-CoA (R00235, EC 6.2.1.1). Catalysed by acetyl-CoA synthetase: acs (D7I47_06470), acs (D7I47_08260).
  Acetaldehyde <=> Acetate. Acetaldehyde + NAD+ + H2O <=> Acetate + NADH + H+ (R00710, EC 1.2.1.3). Catalysed by aldehyde dehydrogenase (NAD+): D7I47_10730, D7I47_11830.
  Acetaldehyde <=> Acetate. Acetaldehyde + NADP+ + H2O <=> Acetate + NADPH + H+ (R00711, EC 1.2.1.-). Catalysed by aldehyde dehydrogenase: D7I47_12320.
  (S)-Lactate <=> Pyruvate. (S)-Lactate + NAD+ <=> Pyruvate + NADH + H+ (R00703, EC 1.1.1.27). Catalysed by L-lactate dehydrogenase: D7I47_14385.
  Ethanol <=> Acetaldehyde. Ethanol + NAD+ <=> Acetaldehyde + NADH + H+ (R00754, EC 1.1.1.1). Catalysed by alcohol dehydrogenase, propanol-preferring: adhP (D7I47_10490).
  D-Glucose 1-phosphate <=> alpha-D-Glucose 6-phosphate (R00959, EC 5.4.2.2). Catalysed by phosphoglucomutase: D7I47_06780.

Modules complete in this genome
  Glycolysis, core module involving three-carbon compounds (M00002)
  Gluconeogenesis, oxaloacetate => fructose-6P (M00003)
  Glycolysis (Embden-Meyerhof pathway), glucose => pyruvate (M00001)
  Pyruvate oxidation, pyruvate => acetyl-CoA (M00307)
